IMP biosynthesis via salvage pathway in Anaerostipes rhamnosivorans

Class: Purine metabolism. Proteins placed by automatic annotation (unreviewed entries).

Sub-pathway: IMP from hypoxanthine
Step 1 of 1: hypoxanthine phosphoribosyltransferase (EC 2.4.2.8). Genes: AR1Y2_0395 (A0A4P8IFA8)
  GMP + diphosphate = guanine + 5-phospho-alpha-D-ribose 1-diphosphate [RHEA:25424]
  IMP + diphosphate = hypoxanthine + 5-phospho-alpha-D-ribose 1-diphosphate [RHEA:17973]
